Pathway: Degradation of flavonoids - Rubellicoccus peritrichatus
KEGG pathway puo00946
Organism: Rubellicoccus peritrichatus (Prokaryotes > Bacteria > Verrucomicrobiota > Rubellicoccus)
The steps and any description are KEGG's general ones. This genome's genes are matched to them by orthology.
Class: Metabolism > Biosynthesis of other secondary metabolites

Reactions:
- Daidzin => Daidzein. Daidzin + H2O <=> Daidzein + beta-D-Glucose (R13051, EC 3.2.1.21). Catalysed by beta-glucosidase: RZN69_15795, RZN69_15810.
- Genistin => Genistein. Genistin + H2O <=> Genistein + beta-D-Glucose (R13052, EC 3.2.1.21). Catalysed by beta-glucosidase: RZN69_15795, RZN69_15810.
- Rutin => Isoquercitrin. Rutin + H2O <=> Isoquercitrin + beta-L-Rhamnose (R13063, EC 3.2.1.40). Catalysed by alpha-L-rhamnosidase: RZN69_09360.
- Isoquercitrin => Quercetin. Isoquercitrin + H2O <=> Quercetin + beta-D-Glucose (R13065, EC 3.2.1.21). Catalysed by beta-glucosidase: RZN69_15795, RZN69_15810.
- Naringin => Naringenin 7-O-beta-D-glucoside. Naringin + H2O <=> Naringenin 7-O-beta-D-glucoside + beta-L-Rhamnose (R13064, EC 3.2.1.40). Catalysed by alpha-L-rhamnosidase: RZN69_09360.
- Naringenin 7-O-beta-D-glucoside => Naringenin. Naringenin 7-O-beta-D-glucoside + H2O <=> Naringenin + beta-D-Glucose (R13081, EC 3.2.1.21). Catalysed by beta-glucosidase: RZN69_15795, RZN69_15810.
